Organism: Halalkalibacter nanhaiisediminis. Proteins placed by automatic annotation (unreviewed entries).

Member: glutathione gamma-glutamate hydrolase (EC 3.4.19.13); gamma-glutamyltransferase (EC 2.3.2.2). Genes: IQ10_03067 (A0A562QCQ7)
  glutathione + H2O = L-cysteinylglycine + L-glutamate [RHEA:28807]
  an S-substituted glutathione + H2O = an S-substituted L-cysteinylglycine + L-glutamate [RHEA:59468]
  an N-terminal (5-L-glutamyl)-[peptide] + an alpha-amino acid = 5-L-glutamyl amino acid + an N-terminal L-alpha-aminoacyl-[peptide] [RHEA:23904]

Pathway: glutathione metabolism (sulfur metabolism) in Halalkalibacter nanhaiisediminis.
